EMBL GEMs Desulfosarcina cetonica JCM 12296: Central Metabolism
Organism: Desulfosarcina cetonica JCM 12296
7 reactions and 5 genes.
The model file names no subsystems; reactions are grouped by the subsystem or pathway that their identifiers have in BiGG, VMH, KEGG or MetaCyc, so a group may be only a fragment of its pathway.

- H+ + Nicotinamide adenine dinucleotide phosphate - reduced + Succinic semialdehyde <-> Gamma-hydroxybutyrate + Nicotinamide adenine dinucleotide phosphate in the cytosol. Gamma-hydroxybutyrate dehydrogenase (NADPH) (EC 1.1.1.-, 1.1.1.), no gene assigned.
- Gamma-hydroxybutyrate + Succinyl-CoA <-> Succinate + 4-Hydroxybutanoyl-CoA in the cytosol. 3-oxoacid CoA-transferase (Succinyl-CoA: 4-hydroxybutanoate), encoded by WP_054701175.1.
- Butanoyl-CoA <-> Isobutyryl-CoA in the cytosol. Isobutyryl-CoA mutase (EC 5.4.99.13), encoded by WP_054693859.1 and WP_054693862.1.
- Myo-Inositol + Nicotinamide adenine dinucleotide -> H+ + Nicotinamide adenine dinucleotide - reduced + 2-Inosose in the cytosol. Inositol 2-dehydrogenase (EC 1.1.1.18), encoded by WP_083455703.1.
- Acetoacetate + Succinyl-CoA -> Acetoacetyl-CoA + Succinate in the cytosol. 3-oxoacid CoA-transferase (Succinyl-CoA: acetoacetate) (EC 2.8.3.5), encoded by WP_054701175.1.
- ATP + Phosphate + Pyruvate -> AMP + H+ + Phosphoenolpyruvate + Diphosphate in the cytosol. Pyruvate,phosphate dikinase. (EC 2.7.9.1), encoded by WP_054691155.1.
- Vinylacetyl-CoA <-> Crotonoyl-CoA in the cytosol. Vinylacetyl-CoA Delta-isomerase (EC 5.3.3.3), no gene assigned.